UDP-alpha-D-xylose biosynthesis in Hydrogenobacter hydrogenophilus

Class: Nucleotide-sugar biosynthesis. Proteins placed by automatic annotation (unreviewed entries).

Other members. Genes: SAMN06265353_0206 (A0A285NP83)
